One subsystem of EMBL GEMs Streptomyces oceani SCSIO 02100, a genome-scale metabolic model of Streptomyces oceani SCSIO 02100: 5 reactions and 4 genes.
The model file names no subsystems; reactions are grouped by the subsystem or pathway that their identifiers have in BiGG, VMH, KEGG or MetaCyc, so a group may be only a fragment of its pathway.

1. 3-hydroxyacyl-CoA dehydratase (3-hydroxyisobutyryl-CoA) (mitochondria), EC 4.2.1.17
   H2O + 2-Methylprop-2-enoyl-CoA -> (S)-3-Hydroxyisobutyryl-CoA  (cytosol)

2. 2 Methylprop 2 enoyl CoA  2 Methylbut 2 enoyl CoA, EC 4.2.1.17
   H2O + Trans-2-Methylbut-2-enoyl-CoA <-> (S)-3-Hydroxy-2-methylbutyryl-CoA  (cytosol)
   Genes: WP_070196358.1 or WP_079166446.1

3. 3 hydroxyacyl CoA dehydrogenase  2 Methylacetoacetyl CoA, EC 1.1.1.35
   NAD+ + (S)-3-Hydroxy-2-methylbutyryl-CoA <-> H+ + NADH + 2-Methyl-3-acetoacetyl-CoA  (cytosol)

4. 2-Methylacetyl-CoA thiolase, EC 2.3.1.9
   CoA + 2-Methyl-3-acetoacetyl-CoA -> Acetyl-CoA + Propanoyl-CoA  (cytosol)
   Genes: WP_070195098.1 or WP_070195636.1

5. 2-oxoisovalerate dehydrogenase (acylating; 3-methyl-2-oxopentanoate), EC 1.2.1.25
   (S)-3-Methyl-2-oxopentanoate + CoA + NAD+ -> CO2 + NADH + 2-Methylbutanoyl-CoA  (cytosol)

Genes: WP_070196358.1, WP_079166446.1, WP_070195098.1, WP_070195636.1

Subsystem: Valine, leucine and isoleucine degradation